Aminoacyl-tRNA biosynthesis - Mesoplasma lactucae
KEGG pathway mlac00970
Organism: Mesoplasma lactucae (Prokaryotes > Bacteria > Mycoplasmatota > Mesoplasma)
Projected from a reference pathway through KEGG orthologs, so not all of it need apply to this organism.
Class: Genetic Information Processing > Translation

## Reactions
L-Tyrosine => L-Tyrosyl-tRNA(Tyr). ATP + L-Tyrosine + tRNA(Tyr) <=> AMP + Diphosphate + L-Tyrosyl-tRNA(Tyr) (R02918, EC 6.1.1.1). Catalysed by tyrosyl-tRNA synthetase: CP520_02240.
L-Alanine => L-Alanyl-tRNA. ATP + L-Alanine + tRNA(Ala) <=> AMP + Diphosphate + L-Alanyl-tRNA (R03038, EC 6.1.1.7). Catalysed by alanyl-tRNA synthetase: CP520_00060, CP520_02735.
L-Arginine => L-Arginyl-tRNA(Arg). ATP + L-Arginine + tRNA(Arg) <=> AMP + Diphosphate + L-Arginyl-tRNA(Arg) (R03646, EC 6.1.1.19). Catalysed by arginyl-tRNA synthetase: CP520_00660.
L-Asparagine => L-Asparaginyl-tRNA(Asn). ATP + L-Asparagine + tRNA(Asn) <=> AMP + Diphosphate + L-Asparaginyl-tRNA(Asn) (R03648, EC 6.1.1.22). Catalysed by asparaginyl-tRNA synthetase: CP520_02650.
L-Asparaginyl-tRNA(Asn) => L-Aspartyl-tRNA(Asn). L-Asparaginyl-tRNA(Asn) + L-Glutamate + Orthophosphate + ADP <=> L-Aspartyl-tRNA(Asn) + L-Glutamine + ATP + H2O (R04212, EC 6.3.5.6). Catalysed by aspartyl-tRNA(Asn)/glutamyl-tRNA(Gln) amidotransferase subunit A: CP520_02600; aspartyl-tRNA(Asn)/glutamyl-tRNA(Gln) amidotransferase subunit B: CP520_02595.
L-Cysteine => L-Cysteinyl-tRNA(Cys). ATP + L-Cysteine + tRNA(Cys) <=> AMP + Diphosphate + L-Cysteinyl-tRNA(Cys) (R03650, EC 6.1.1.16). Catalysed by cysteinyl-tRNA synthetase: CP520_02940.
L-Glutamate => L-Glutamyl-tRNA(Gln). ATP + L-Glutamate + tRNA(Gln) <=> AMP + Diphosphate + L-Glutamyl-tRNA(Gln) (R03651, EC 6.1.1.24). Catalysed by nondiscriminating glutamyl-tRNA synthetase: CP520_03315.
Glutaminyl-tRNA => L-Glutamyl-tRNA(Gln). Glutaminyl-tRNA + L-Glutamate + Orthophosphate + ADP <=> L-Glutamyl-tRNA(Gln) + L-Glutamine + ATP + H2O (R03905, EC 6.3.5.7). Catalysed by aspartyl-tRNA(Asn)/glutamyl-tRNA(Gln) amidotransferase subunit A: CP520_02600; aspartyl-tRNA(Asn)/glutamyl-tRNA(Gln) amidotransferase subunit B: CP520_02595.
Glycine => Glycyl-tRNA(Gly). ATP + Glycine + tRNA(Gly) <=> AMP + Diphosphate + Glycyl-tRNA(Gly) (R03654, EC 6.1.1.14). Catalysed by glycyl-tRNA synthetase: CP520_01095.
L-Histidine => L-Histidyl-tRNA(His). ATP + L-Histidine + tRNA(His) <=> AMP + Diphosphate + L-Histidyl-tRNA(His) (R03655, EC 6.1.1.21). Catalysed by histidyl-tRNA synthetase: CP520_01145.
L-Isoleucine => L-Isoleucyl-tRNA(Ile). ATP + L-Isoleucine + tRNA(Ile) <=> AMP + Diphosphate + L-Isoleucyl-tRNA(Ile) (R03656, EC 6.1.1.5). Catalysed by isoleucyl-tRNA synthetase: CP520_01775.
L-Leucine => L-Leucyl-tRNA. ATP + L-Leucine + tRNA(Leu) <=> AMP + Diphosphate + L-Leucyl-tRNA (R03657, EC 6.1.1.4). Catalysed by leucyl-tRNA synthetase: CP520_00375.
L-Lysine => L-Lysyl-tRNA. ATP + L-Lysine + tRNA(Lys) <=> AMP + Diphosphate + L-Lysyl-tRNA (R03658, EC 6.1.1.6). Catalysed by lysyl-tRNA synthetase, class II: lysS (CP520_03000).
L-Methionine => L-Methionyl-tRNA. ATP + L-Methionine + tRNA(Met) <=> AMP + Diphosphate + L-Methionyl-tRNA (R03659, EC 6.1.1.10). Catalysed by methionyl-tRNA synthetase: CP520_03215.
L-Methionyl-tRNA + 10-Formyltetrahydrofolate <=> Tetrahydrofolate + N-Formylmethionyl-tRNA (R03940, EC 2.1.2.9). Catalysed by methionyl-tRNA formyltransferase: CP520_01030.
L-Phenylalanine => L-Phenylalanyl-tRNA(Phe). ATP + L-Phenylalanine + tRNA(Phe) <=> AMP + Diphosphate + L-Phenylalanyl-tRNA(Phe) (R03660, EC 6.1.1.20). Catalysed by phenylalanyl-tRNA synthetase alpha chain: CP520_01840; phenylalanyl-tRNA synthetase beta chain: pheT (CP520_01835).
L-Proline => L-Prolyl-tRNA(Pro). ATP + L-Proline + tRNA(Pro) <=> AMP + Diphosphate + L-Prolyl-tRNA(Pro) (R03661, EC 6.1.1.15). Catalysed by prolyl-tRNA synthetase: CP520_02375.
L-Serine => L-Seryl-tRNA(Ser). ATP + L-Serine + tRNA(Ser) <=> AMP + Diphosphate + L-Seryl-tRNA(Ser) (R03662, EC 6.1.1.11). Catalysed by seryl-tRNA synthetase: CP520_03095.
L-Threonine => L-Threonyl-tRNA(Thr). ATP + L-Threonine + tRNA(Thr) <=> AMP + Diphosphate + L-Threonyl-tRNA(Thr) (R03663, EC 6.1.1.3). Catalysed by threonyl-tRNA synthetase: thrS (CP520_00435).
L-Tryptophan => L-Tryptophanyl-tRNA(Trp). ATP + L-Tryptophan + tRNA(Trp) <=> AMP + Diphosphate + L-Tryptophanyl-tRNA(Trp) (R03664, EC 6.1.1.2). Catalysed by tryptophanyl-tRNA synthetase: trpS (CP520_00475).
L-Valine => L-Valyl-tRNA(Val). ATP + L-Valine + tRNA(Val) <=> AMP + Diphosphate + L-Valyl-tRNA(Val) (R03665, EC 6.1.1.9). Catalysed by valyl-tRNA synthetase: CP520_01220.
L-Aspartate => L-Aspartyl-tRNA(Asp). tRNA(Asp) + L-Aspartate + ATP <=> L-Aspartyl-tRNA(Asp) + Diphosphate + AMP (R05577, EC 6.1.1.12). Catalysed by aspartyl-tRNA synthetase: CP520_01150.
L-Glutamate => L-Glutamyl-tRNA(Glu). tRNA(Glu) + L-Glutamate + ATP <=> L-Glutamyl-tRNA(Glu) + Diphosphate + AMP (R05578, EC 6.1.1.24). Catalysed by nondiscriminating glutamyl-tRNA synthetase: CP520_03315.
L-Serine => L-Seryl-tRNA(Sec). ATP + L-Serine + tRNA(Sec) <=> AMP + Diphosphate + L-Seryl-tRNA(Sec) (R08218, EC 6.1.1.11). Catalysed by seryl-tRNA synthetase: CP520_03095.

## Other genes on the map
CP520_02465: tRNA-Ala [K14218]
CP520_00940: tRNA-Arg [K14219]
CP520_02475: tRNA-Arg [K14219]
CP520_02575: tRNA-Asn [K14220]
CP520_02440: tRNA-Asp [K14221]
CP520_02480: tRNA-Cys [K14222]
CP520_01735: tRNA-Gln [K14223]
CP520_02570: tRNA-Glu [K14224]
CP520_01595: tRNA-Gly [K14225]
CP520_01600: tRNA-Gly [K14225]
CP520_02295: tRNA-His [K14226]
CP520_00370: tRNA-Ile [K14227]
CP520_01725: tRNA-Leu [K14228]
CP520_02085: tRNA-Leu [K14228]
CP520_02550: tRNA-Leu [K14228]
CP520_01310: tRNA-Lys [K14229]
CP520_01730: tRNA-Lys [K14229]
CP520_02555: tRNA-Lys [K14229]
CP520_02445: tRNA-Met [K14230]
CP520_02455: tRNA-Met [K14230]
CP520_02460: tRNA-Met [K14230]
CP520_02435: tRNA-Phe [K14231]
CP520_02470: tRNA-Pro [K14232]
CP520_02385: tRNA-Ser [K14233]
CP520_02450: tRNA-Ser [K14233]
CP520_01745: tRNA-Thr [K14234]
CP520_02560: tRNA-Thr [K14234]
CP520_02265: tRNA-Trp [K14235]
CP520_01740: tRNA-Tyr [K14236]
CP520_02565: tRNA-Val [K14237]
CP520_02270: tRNA-Trp [K14238]
